# Fatty acid degradation - Solea solea (common sole)
KEGG pathway ssoe00071
Organism: Solea solea (common sole) (Eukaryotes > Animals > Fishes > other Teleostei)
Genes are placed on KEGG's reference pathway by orthology. The organism may not use every step.
Class: Metabolism > Lipid metabolism

## beta-Oxidation (module M00087, complete in this genome)
1) Palmitoyl-CoA => trans-Hexadec-2-enoyl-CoA. Palmitoyl-CoA + FAD <=> trans-Hexadec-2-enoyl-CoA + FADH2 (R01279, EC 1.3.3.6, 1.3.8.7, 1.3.8.8, 1.3.8.9). Catalysed by acyl-CoA oxidase: acox3 (131457157), acox1 (131466883); acyl-CoA dehydrogenase: acadm (131472481); long-chain-acyl-CoA dehydrogenase: acadl (131450138); very long chain acyl-CoA dehydrogenase: acadvl (131456437).
2) trans-Hexadec-2-enoyl-CoA <=> (S)-3-Hydroxyhexadecanoyl-CoA. (S)-3-Hydroxyhexadecanoyl-CoA <=> trans-Hexadec-2-enoyl-CoA + H2O (R04738, EC 4.2.1.17). Catalysed by enoyl-CoA hydratase: echs1 (131473898); enoyl-CoA hydratase / 3-hydroxyacyl-CoA dehydrogenase / 3,2-trans-enoyl-CoA isomerase: ehhadh (131450609); enoyl-CoA hydratase / long-chain 3-hydroxyacyl-CoA dehydrogenase: hadhab (131445285).
3) (S)-3-Hydroxyhexadecanoyl-CoA <=> 3-Oxopalmitoyl-CoA. (S)-3-Hydroxyhexadecanoyl-CoA + NAD+ <=> 3-Oxopalmitoyl-CoA + NADH + H+ (R04737, EC 1.1.1.211, 1.1.1.35). Catalysed by 3-hydroxyacyl-CoA dehydrogenase: hadh (131466465); enoyl-CoA hydratase / 3-hydroxyacyl-CoA dehydrogenase / 3,2-trans-enoyl-CoA isomerase: ehhadh; enoyl-CoA hydratase / long-chain 3-hydroxyacyl-CoA dehydrogenase: hadhab.
4) 3-Oxopalmitoyl-CoA <=> Tetradecanoyl-CoA + Acetyl-CoA. Tetradecanoyl-CoA + Acetyl-CoA <=> CoA + 3-Oxopalmitoyl-CoA (R03991, EC 2.3.1.16). Catalysed by acetyl-CoA acyltransferase 2: acaa2 (131463975); acetyl-CoA acyltransferase: hadhb (131443169); acetyl-CoA acyltransferase 1: acaa1 (131467084).
5) Tetradecanoyl-CoA => trans-Tetradec-2-enoyl-CoA. Tetradecanoyl-CoA + FAD <=> trans-Tetradec-2-enoyl-CoA + FADH2 (R03990, EC 1.3.3.6, 1.3.8.7, 1.3.8.8, 1.3.8.9). Catalysed by acyl-CoA oxidase: acox3, acox1; acyl-CoA dehydrogenase: acadm; long-chain-acyl-CoA dehydrogenase: acadl; very long chain acyl-CoA dehydrogenase: acadvl.
6) trans-Tetradec-2-enoyl-CoA <=> (S)-3-Hydroxytetradecanoyl-CoA. (S)-3-Hydroxytetradecanoyl-CoA <=> trans-Tetradec-2-enoyl-CoA + H2O (R04740, EC 4.2.1.17). Catalysed by enoyl-CoA hydratase: echs1; enoyl-CoA hydratase / 3-hydroxyacyl-CoA dehydrogenase / 3,2-trans-enoyl-CoA isomerase: ehhadh; enoyl-CoA hydratase / long-chain 3-hydroxyacyl-CoA dehydrogenase: hadhab.
7) (S)-3-Hydroxytetradecanoyl-CoA <=> 3-Oxotetradecanoyl-CoA. (S)-3-Hydroxytetradecanoyl-CoA + NAD+ <=> 3-Oxotetradecanoyl-CoA + NADH (R04739, EC 1.1.1.211, 1.1.1.35). Catalysed by 3-hydroxyacyl-CoA dehydrogenase: hadh; enoyl-CoA hydratase / 3-hydroxyacyl-CoA dehydrogenase / 3,2-trans-enoyl-CoA isomerase: ehhadh; enoyl-CoA hydratase / long-chain 3-hydroxyacyl-CoA dehydrogenase: hadhab.
8) 3-Oxotetradecanoyl-CoA <=> Lauroyl-CoA + Acetyl-CoA. Lauroyl-CoA + Acetyl-CoA <=> CoA + 3-Oxotetradecanoyl-CoA (R03858, EC 2.3.1.16). Catalysed by acetyl-CoA acyltransferase 2: acaa2; acetyl-CoA acyltransferase: hadhb; acetyl-CoA acyltransferase 1: acaa1.
9) Lauroyl-CoA => 2-trans-Dodecenoyl-CoA. Lauroyl-CoA + FAD <=> 2-trans-Dodecenoyl-CoA + FADH2 (R03857, EC 1.3.3.6, 1.3.8.7, 1.3.8.8). Catalysed by acyl-CoA oxidase: acox3, acox1; acyl-CoA dehydrogenase: acadm; long-chain-acyl-CoA dehydrogenase: acadl.
10) 2-trans-Dodecenoyl-CoA <=> (S)-3-Hydroxydodecanoyl-CoA. (S)-3-Hydroxydodecanoyl-CoA <=> 2-trans-Dodecenoyl-CoA + H2O (R04170, EC 4.2.1.17). Catalysed by enoyl-CoA hydratase: echs1; enoyl-CoA hydratase / 3-hydroxyacyl-CoA dehydrogenase / 3,2-trans-enoyl-CoA isomerase: ehhadh; enoyl-CoA hydratase / long-chain 3-hydroxyacyl-CoA dehydrogenase: hadhab.
11) (S)-3-Hydroxydodecanoyl-CoA <=> 3-Oxododecanoyl-CoA. (S)-3-Hydroxydodecanoyl-CoA + NAD+ <=> 3-Oxododecanoyl-CoA + NADH + H+ (R04741, EC 1.1.1.211, 1.1.1.35). Catalysed by 3-hydroxyacyl-CoA dehydrogenase: hadh; enoyl-CoA hydratase / 3-hydroxyacyl-CoA dehydrogenase / 3,2-trans-enoyl-CoA isomerase: ehhadh; enoyl-CoA hydratase / long-chain 3-hydroxyacyl-CoA dehydrogenase: hadhab.
12) 3-Oxododecanoyl-CoA <=> Decanoyl-CoA + Acetyl-CoA. Decanoyl-CoA + Acetyl-CoA <=> CoA + 3-Oxododecanoyl-CoA (R04742, EC 2.3.1.16). Catalysed by acetyl-CoA acyltransferase 2: acaa2; acetyl-CoA acyltransferase: hadhb; acetyl-CoA acyltransferase 1: acaa1.
13) Decanoyl-CoA => trans-Dec-2-enoyl-CoA. Decanoyl-CoA + FAD <=> trans-Dec-2-enoyl-CoA + FADH2 (R04754, EC 1.3.3.6, 1.3.8.7, 1.3.8.8). Catalysed by acyl-CoA oxidase: acox3, acox1; acyl-CoA dehydrogenase: acadm; long-chain-acyl-CoA dehydrogenase: acadl.
14) trans-Dec-2-enoyl-CoA <=> (S)-Hydroxydecanoyl-CoA. (S)-Hydroxydecanoyl-CoA <=> trans-Dec-2-enoyl-CoA + H2O (R04744, EC 4.2.1.17). Catalysed by enoyl-CoA hydratase: echs1; enoyl-CoA hydratase / 3-hydroxyacyl-CoA dehydrogenase / 3,2-trans-enoyl-CoA isomerase: ehhadh; enoyl-CoA hydratase / long-chain 3-hydroxyacyl-CoA dehydrogenase: hadhab.
15) (S)-Hydroxydecanoyl-CoA <=> 3-Oxodecanoyl-CoA. (S)-Hydroxydecanoyl-CoA + NAD+ <=> 3-Oxodecanoyl-CoA + NADH + H+ (R04743, EC 1.1.1.211, 1.1.1.35). Catalysed by 3-hydroxyacyl-CoA dehydrogenase: hadh; enoyl-CoA hydratase / 3-hydroxyacyl-CoA dehydrogenase / 3,2-trans-enoyl-CoA isomerase: ehhadh; enoyl-CoA hydratase / long-chain 3-hydroxyacyl-CoA dehydrogenase: hadhab.
16) 3-Oxodecanoyl-CoA <=> Octanoyl-CoA + Acetyl-CoA. Octanoyl-CoA + Acetyl-CoA <=> CoA + 3-Oxodecanoyl-CoA (R03778, EC 2.3.1.16). Catalysed by acetyl-CoA acyltransferase 2: acaa2; acetyl-CoA acyltransferase: hadhb; acetyl-CoA acyltransferase 1: acaa1.
17) Octanoyl-CoA => trans-Oct-2-enoyl-CoA. Octanoyl-CoA + FAD <=> trans-Oct-2-enoyl-CoA + FADH2 (R03777, EC 1.3.3.6, 1.3.8.7, 1.3.8.8). Catalysed by acyl-CoA oxidase: acox3, acox1; acyl-CoA dehydrogenase: acadm; long-chain-acyl-CoA dehydrogenase: acadl.
18) trans-Oct-2-enoyl-CoA <=> (S)-3-Hydroxyoctanoyl-CoA. (S)-3-Hydroxyoctanoyl-CoA <=> trans-Oct-2-enoyl-CoA + H2O (R04746, EC 4.2.1.17). Catalysed by enoyl-CoA hydratase: echs1; enoyl-CoA hydratase / 3-hydroxyacyl-CoA dehydrogenase / 3,2-trans-enoyl-CoA isomerase: ehhadh; enoyl-CoA hydratase / long-chain 3-hydroxyacyl-CoA dehydrogenase: hadhab.
19) (S)-3-Hydroxyoctanoyl-CoA <=> 3-Oxooctanoyl-CoA. (S)-3-Hydroxyoctanoyl-CoA + NAD+ <=> 3-Oxooctanoyl-CoA + NADH + H+ (R04745, EC 1.1.1.211, 1.1.1.35). Catalysed by 3-hydroxyacyl-CoA dehydrogenase: hadh; enoyl-CoA hydratase / 3-hydroxyacyl-CoA dehydrogenase / 3,2-trans-enoyl-CoA isomerase: ehhadh; enoyl-CoA hydratase / long-chain 3-hydroxyacyl-CoA dehydrogenase: hadhab.
20) 3-Oxooctanoyl-CoA <=> Hexanoyl-CoA + Acetyl-CoA. Hexanoyl-CoA + Acetyl-CoA <=> CoA + 3-Oxooctanoyl-CoA (R04747, EC 2.3.1.16). Catalysed by acetyl-CoA acyltransferase 2: acaa2; acetyl-CoA acyltransferase: hadhb; acetyl-CoA acyltransferase 1: acaa1.
21) Hexanoyl-CoA => trans-Hex-2-enoyl-CoA. Hexanoyl-CoA + FAD <=> trans-Hex-2-enoyl-CoA + FADH2 (R04751, EC 1.3.3.6, 1.3.8.1, 1.3.8.5, 1.3.8.7, 1.3.8.8). Catalysed by acyl-CoA oxidase: acox3, acox1; butyryl-CoA dehydrogenase: acads (131446189); acyl-CoA dehydrogenase: acadm; long-chain-acyl-CoA dehydrogenase: acadl; short-chain 2-methylacyl-CoA dehydrogenase: acadsb (131448413).
22) trans-Hex-2-enoyl-CoA <=> (S)-Hydroxyhexanoyl-CoA. (S)-Hydroxyhexanoyl-CoA <=> trans-Hex-2-enoyl-CoA + H2O (R04749, EC 4.2.1.17). Catalysed by enoyl-CoA hydratase: echs1; enoyl-CoA hydratase / 3-hydroxyacyl-CoA dehydrogenase / 3,2-trans-enoyl-CoA isomerase: ehhadh; enoyl-CoA hydratase / long-chain 3-hydroxyacyl-CoA dehydrogenase: hadhab.
23) (S)-Hydroxyhexanoyl-CoA <=> 3-Oxohexanoyl-CoA. (S)-Hydroxyhexanoyl-CoA + NAD+ <=> 3-Oxohexanoyl-CoA + NADH + H+ (R04748, EC 1.1.1.211, 1.1.1.35). Catalysed by 3-hydroxyacyl-CoA dehydrogenase: hadh; enoyl-CoA hydratase / 3-hydroxyacyl-CoA dehydrogenase / 3,2-trans-enoyl-CoA isomerase: ehhadh; enoyl-CoA hydratase / long-chain 3-hydroxyacyl-CoA dehydrogenase: hadhab.
24) 3-Oxohexanoyl-CoA <=> Butanoyl-CoA + Acetyl-CoA. Acetyl-CoA + Butanoyl-CoA <=> CoA + 3-Oxohexanoyl-CoA (R01177, EC 2.3.1.16, 2.3.1.9). Catalysed by acetyl-CoA C-acetyltransferase: acat2 (131443144), acat1 (131457905); acetyl-CoA acyltransferase 2: acaa2; acetyl-CoA acyltransferase: hadhb; acetyl-CoA acyltransferase 1: acaa1.
25) Butanoyl-CoA => Crotonoyl-CoA. Butanoyl-CoA + FAD <=> FADH2 + Crotonoyl-CoA (R01175, EC 1.3.3.6, 1.3.8.1, 1.3.8.7). Catalysed by acyl-CoA oxidase: acox3, acox1; butyryl-CoA dehydrogenase: acads; acyl-CoA dehydrogenase: acadm; short-chain 2-methylacyl-CoA dehydrogenase: acadsb.
26) Crotonoyl-CoA <=> (S)-3-Hydroxybutanoyl-CoA. (S)-3-Hydroxybutanoyl-CoA <=> Crotonoyl-CoA + H2O (R03026, EC 4.2.1.17). Catalysed by enoyl-CoA hydratase: echs1; enoyl-CoA hydratase / 3-hydroxyacyl-CoA dehydrogenase / 3,2-trans-enoyl-CoA isomerase: ehhadh; enoyl-CoA hydratase / long-chain 3-hydroxyacyl-CoA dehydrogenase: hadhab.
27) (S)-3-Hydroxybutanoyl-CoA <=> Acetoacetyl-CoA. (S)-3-Hydroxybutanoyl-CoA + NAD+ <=> Acetoacetyl-CoA + NADH + H+ (R01975, EC 1.1.1.35). Catalysed by 3-hydroxyacyl-CoA dehydrogenase: hadh; enoyl-CoA hydratase / 3-hydroxyacyl-CoA dehydrogenase / 3,2-trans-enoyl-CoA isomerase: ehhadh.
28) Acetoacetyl-CoA <=> Acetyl-CoA. 2 Acetyl-CoA <=> CoA + Acetoacetyl-CoA (R00238, EC 2.3.1.16, 2.3.1.9). Catalysed by acetyl-CoA C-acetyltransferase: acat2, acat1; acetyl-CoA acyltransferase 2: acaa2; acetyl-CoA acyltransferase: hadhb; acetyl-CoA acyltransferase 1: acaa1.

## Further reactions
Hexadecanoic acid <=> Palmitoyl-CoA. ATP + Hexadecanoic acid + CoA <=> AMP + Palmitoyl-CoA + Diphosphate (R01280, EC 6.2.1.3). Catalysed by long-chain-fatty-acid---CoA ligase: acsl5 (131449003), acsl6 (131458559), acsl3a (131463191), acsl2 (131464256), acsl1a (131466833), acsl3b (131470195), acsl4a (131472321), 131472507; long-chain-fatty-acid---CoA ligase: 131463825, 131465384, 131465995.
L-Palmitoylcarnitine => Palmitoyl-CoA. Palmitoyl-CoA + L-Carnitine <=> CoA + L-Palmitoylcarnitine (R01923, EC 2.3.1.21). Catalysed by carnitine O-palmitoyltransferase 1, liver isoform: 131448366, cpt1b (131469974), cpt1ab (131470280), cpt1a2b (131475199); carnitine O-palmitoyltransferase 2: cpt2 (131465343).
Glutaryl-CoA => Crotonoyl-CoA. Glutaryl-CoA + FAD <=> FADH2 + Crotonoyl-CoA + CO2 (R02487, EC 1.3.8.6). Catalysed by glutaryl-CoA dehydrogenase: gcdha (131466409), gcdhb (131476172).
cis,cis-3,6-Dodecadienoyl-CoA <=> trans,cis-Lauro-2,6-dienoyl-CoA (R04756, EC 5.3.3.8). Catalysed by enoyl-CoA hydratase / 3-hydroxyacyl-CoA dehydrogenase / 3,2-trans-enoyl-CoA isomerase: ehhadh; Delta3-Delta2-enoyl-CoA isomerase: eci1 (131476144); Delta3-Delta2-enoyl-CoA isomerase: eci2 (131455959).
Primary alcohol <=> Aldehyde. Primary alcohol + NAD+ <=> Aldehyde + NADH + H+ (R00623, EC 1.1.1.1). Catalysed by S-(hydroxymethyl)glutathione dehydrogenase / alcohol dehydrogenase: 131444502, 131444780, 131444817, adh5 (131473037), 131473082.
Aldehyde <=> Fatty acid. Aldehyde + NAD+ + H2O <=> Fatty acid + NADH + H+ (R00631, EC 1.2.1.3). Catalysed by aldehyde dehydrogenase (NAD+): aldh3a2b (131458190), 131462663, 131462664, 131470878, aldh16a1 (131475151); aldehyde dehydrogenase family 9 member A1: aldh9a1b (131458513), aldh9a1a.1 (131466122); aldehyde dehydrogenase family 7 member A1: aldh7a1 (131465583).
Fatty acid => omega-Hydroxy fatty acid. Fatty acid + Oxygen + [Reduced NADPH---hemoprotein reductase] <=> omega-Hydroxy fatty acid + [Oxidized NADPH---hemoprotein reductase] + H2O (R01348, EC 1.14.14.80). Catalysed by long-chain fatty acid omega-monooxygenase: cyp2u1 (131466463).

## Modules complete in this genome
beta-Oxidation, acyl-CoA synthesis (M00086)
beta-Oxidation (M00087)
